A KEGG organism pathway
Organism: Nocardia huaxiensis (Prokaryotes > Bacteria > Actinomycetota > Nocardia)
Derived from the reference map by orthology, which does not show that the pathway is active here.

## Reactions
  1,3,4,6-Tetrachloro-1,4-cyclohexadiene => 2,4,5-Trichloro-2,5-cyclohexadiene-1-ol. 1,3,4,6-Tetrachloro-1,4-cyclohexadiene + H2O <=> 2,4,5-Trichloro-2,5-cyclohexadiene-1-ol + Hydrochloric acid (R05369, EC 3.8.1.5). Catalysed by haloalkane dehalogenase: H0264_21495, H0264_25150, H0264_37965.
  2,4,5-Trichloro-2,5-cyclohexadiene-1-ol => 2,5-Dichloro-2,5-cyclohexadiene-1,4-diol. 2,4,5-Trichloro-2,5-cyclohexadiene-1-ol + H2O <=> 2,5-Dichloro-2,5-cyclohexadiene-1,4-diol + Hydrochloric acid (R05370, EC 3.8.1.5). Catalysed by haloalkane dehalogenase: H0264_21495, H0264_25150, H0264_37965.
  2,5-Dichloro-carboxymethylenebut-2-en-4-olide => 2,5-Dichloro-4-oxohex-2-enedioate. 2,5-Dichloro-carboxymethylenebut-2-en-4-olide + H2O <=> 2,5-Dichloro-4-oxohex-2-enedioate (R06835, EC 3.1.1.45). Catalysed by carboxymethylenebutenolidase: H0264_35080, H0264_36480.
  Chloroacetic acid => Glycolate. Chloroacetic acid + H2O <=> Glycolate + Hydrochloric acid (R05287, EC 3.8.1.2, 3.8.1.3). Catalysed by 2-haloacid dehalogenase: H0264_29655; haloacetate dehalogenase: H0264_26955.
  cis-2-Chloro-4-carboxymethylenebut-2-en-1,4-olide => 2-Chloromaleylacetate. cis-2-Chloro-4-carboxymethylenebut-2-en-1,4-olide + H2O <=> 2-Chloromaleylacetate (R05511, EC 3.1.1.45). Catalysed by carboxymethylenebutenolidase: H0264_35080, H0264_36480.
  trans-4-Carboxymethylenebut-2-en-4-olide => 2-Maleylacetate. trans-4-Carboxymethylenebut-2-en-4-olide + H2O <=> 2-Maleylacetate (R06838, EC 3.1.1.45). Catalysed by carboxymethylenebutenolidase: H0264_35080, H0264_36480.
  cis-4-Carboxymethylenebut-2-en-4-olide => 2-Maleylacetate. cis-4-Carboxymethylenebut-2-en-4-olide + H2O <=> 2-Maleylacetate (R03893, EC 3.1.1.45). Catalysed by carboxymethylenebutenolidase: H0264_35080, H0264_36480.
  Protoanemonin => cis-Acetylacrylate. Protoanemonin + H2O <=> cis-Acetylacrylate (R05510, EC 3.1.1.45). Catalysed by carboxymethylenebutenolidase: H0264_35080, H0264_36480.
  beta-1,2,3,4,5,6-Hexachlorocyclohexane => beta-2,3,4,5,6-Pentachlorocyclohexanol. beta-1,2,3,4,5,6-Hexachlorocyclohexane + H2O <=> beta-2,3,4,5,6-Pentachlorocyclohexanol + Hydrochloric acid (R07669, EC 3.8.1.5). Catalysed by haloalkane dehalogenase: H0264_21495, H0264_25150, H0264_37965.
  beta-2,3,4,5,6-Pentachlorocyclohexanol => beta-2,3,5,6-Tetrachloro-1,4-cyclohexanediol. beta-2,3,4,5,6-Pentachlorocyclohexanol + H2O <=> beta-2,3,5,6-Tetrachloro-1,4-cyclohexanediol + Hydrochloric acid (R07670, EC 3.8.1.5). Catalysed by haloalkane dehalogenase: H0264_21495, H0264_25150, H0264_37965.
  2,3,5-Trichlorodienelactone => 2,3,5-Trichloromaleylacetate. 2,3,5-Trichlorodienelactone + H2O <=> 2,3,5-Trichloromaleylacetate (R09136, EC 3.1.1.45). Catalysed by carboxymethylenebutenolidase: H0264_35080, H0264_36480.

Name of this pathway: Chlorocyclohexane and chlorobenzene degradation - Nocardia huaxiensis
KEGG pathway nhu00361
Class: Metabolism > Xenobiotics biodegradation and metabolism
